Carbohydrate-active enzymes of one genome, by CAZy family (locus or protein name [GenBank protein]).
Glycoside Hydrolases (GH) in 38 proteins; GlycosylTransferases (GT) in 39 proteins; Carbohydrate Esterases (CE) in 2 proteins; Auxiliary Activitys (AA) in 1 proteins; Carbohydrate-Binding Modules (CBM) in 11 proteins

GH1 (7): QK917_09730 [XOW25000.1]; QK917_03835 [XOW26296.1]; QK917_09880 [XOW25027.1]; QK917_00920 [XOW25781.1]; QK917_11530 (LacG) [XOW25311.1]; QK917_08650 [XOW24804.1]; QK917_06810 [XOW24465.1]
GH2 (1): QK917_08845 [XOW24838.1]
GH3 (1): QK917_00775 [XOW25756.1]
GH13 (5): QK917_12680 [XOW25508.1]; QK917_00880 [XOW25775.1]; QK917_09710 [XOW24996.1]; QK917_00870 [XOW26790.1]; QK917_00885 [XOW26791.1]
GH18+CBM5 (1): QK917_02340 [XOW26021.1]
GH18+CBM5+CBM5 (1): QK917_11445 [XOW25295.1]
GH20 (1): QK917_09705 [XOW24995.1]
GH23 (1): QK917_06055 [XOW26699.1]
GH25 (1): QK917_03455 [XOW26229.1]
GH25+CBM13+CBM13 (1): QK917_07275 [XOW24547.1]
GH38 (1): QK917_09685 [XOW24991.1]
GH43+CBM91 (1): QK917_07505 [XOW24590.1]
GH65 (2): QK917_00890 [XOW25776.1]; QK917_06875 [XOW24476.1]
GH73 (2): QK917_05710 [XOW26641.1]; QK917_02510 [XOW26052.1]
GH73+CBM50+CBM50+CBM50 (2): QK917_04120 [XOW26345.1]; QK917_08885 [XOW24845.1]
GH77 (1): QK917_00430 [XOW25692.1]
GH85 (1): QK917_09715 [XOW24997.1]
GH92 (1): QK917_07525 [XOW24593.1]
GH125 (1): QK917_09680 [XOW26844.1]
GH170 (2): QK917_03400 [XOW26218.1]; QK917_08670 [XOW24808.1]
GHnc (1): QK917_10210 [XOW25087.1]
GT2 (16): QK917_11440 [XOW25294.1]; QK917_12550 [XOW25485.1]; QK917_08490 [XOW24774.1]; QK917_08470 [XOW24771.1]; QK917_12925 [XOW25543.1]; QK917_07320 [XOW24556.1]; QK917_08525 [XOW24781.1]; QK917_13075 [XOW25567.1]; QK917_09295 [XOW24922.1]; QK917_08480 [XOW24773.1]; QK917_13105 [XOW25572.1]; QK917_05590 [XOW26619.1]; QK917_09380 (fragment) [XOW24938.1]; QK917_08475 [XOW24772.1]; QK917_10440 [XOW25125.1]; QK917_07805 [XOW24646.1]
GT2+GT4 (1): QK917_07300 [XOW24552.1]
GT4 (8): QK917_02990 (fragment) [XOW26140.1]; QK917_10975 [XOW25213.1]; QK917_08510 [XOW24778.1]; QK917_08530 [XOW24782.1]; QK917_10455 (Asp1) [XOW25127.1]; QK917_10450 (Asp1) [XOW25126.1]; QK917_10980 [XOW25214.1]; QK917_08500 [XOW24776.1]
GT5 (1): QK917_00445 (GlgA) [XOW25695.1]
GT28 (1): QK917_05030 (MurG) [XOW26515.1]
GT35 (1): QK917_00450 [XOW25696.1]
GT51 (3): QK917_01615 [XOW25898.1]; QK917_08895 [XOW26839.1]; QK917_02950 [XOW26133.1]
GT111 (2): QK917_12290 (fragment) [XOW25441.1]; QK917_12935 (fragment) [XOW26866.1]
GT119 (3): QK917_11690 [XOW25341.1]; QK917_12840 (fragment) [XOW25531.1]; QK917_09005 [XOW26840.1]
GTnc (2): QK917_02985 [XOW26139.1]; QK917_08495 [XOW24775.1]
CE4 (1): QK917_04060 [XOW26335.1]
CE9 (1): QK917_06720 (NagA) [XOW24450.1]
AA10 (1): QK917_02335 [XOW26020.1]
CBM32 (1): QK917_09720 [XOW24998.1]
CBM34+GH13 (2): QK917_00455 [XOW25697.1]; QK917_00865 [XOW25773.1]
CBM48+GH13 (1): QK917_09630 [XOW24982.1]
CBM50 (1): QK917_11605 [XOW25325.1]

The entry described above is Lactococcus lactis 464.